Organism: Capsella rubella
Source: PlantRegMap
Method: promoter motif matches that lie in conserved elements or pass the FunTFBS conservation filter

Targets with a functional binding site (FunTFBS) (12):
Carubv10004840m.g, Carubv10005360m.g, Carubv10024204m.g, Carubv10021053m.g, Carubv10026665m.g, Carubv10028658m.g, Carubv10016946m.g, Carubv10016296m.g, Carubv10005405m.g, Carubv10020829m.g, Carubv10004548m.g, Carubv10017997m.g

Targets with a motif in a conserved element (104):
Carubv10000184m.g Carubv10000583m.g Carubv10000670m.g Carubv10001794m.g Carubv10002149m.g Carubv10002259m.g Carubv10002583m.g Carubv10002729m.g Carubv10003254m.g Carubv10003470m.g Carubv10003920m.g Carubv10004538m.g Carubv10004895m.g Carubv10005012m.g Carubv10005216m.g Carubv10005222m.g Carubv10005383m.g Carubv10005412m.g Carubv10005570m.g Carubv10007268m.g Carubv10008139m.g Carubv10008551m.g Carubv10008806m.g Carubv10008861m.g Carubv10008888m.g
Carubv10008897m.g Carubv10009038m.g Carubv10009227m.g Carubv10009270m.g Carubv10009959m.g Carubv10010057m.g Carubv10010100m.g Carubv10010118m.g Carubv10010187m.g Carubv10010263m.g Carubv10010402m.g Carubv10011223m.g Carubv10011401m.g Carubv10011417m.g Carubv10011530m.g Carubv10011540m.g Carubv10011751m.g Carubv10011795m.g Carubv10011798m.g Carubv10011840m.g Carubv10013095m.g Carubv10013162m.g Carubv10013253m.g Carubv10013273m.g Carubv10013339m.g
Carubv10013350m.g Carubv10013433m.g Carubv10013625m.g Carubv10014325m.g Carubv10014507m.g Carubv10014628m.g Carubv10015434m.g Carubv10016362m.g Carubv10016700m.g Carubv10016862m.g Carubv10016926m.g Carubv10017335m.g Carubv10017508m.g Carubv10017598m.g Carubv10017603m.g Carubv10017723m.g Carubv10017991m.g Carubv10018958m.g Carubv10019494m.g Carubv10019582m.g Carubv10019730m.g Carubv10019941m.g Carubv10020313m.g Carubv10020432m.g Carubv10020826m.g
Carubv10021127m.g Carubv10021181m.g Carubv10021509m.g Carubv10021659m.g Carubv10022459m.g Carubv10022555m.g Carubv10022655m.g Carubv10022675m.g Carubv10022995m.g Carubv10023085m.g Carubv10023125m.g Carubv10023206m.g Carubv10023273m.g Carubv10023454m.g Carubv10023914m.g Carubv10024357m.g Carubv10024592m.g Carubv10024864m.g Carubv10025217m.g Carubv10025266m.g Carubv10026150m.g Carubv10026261m.g Carubv10026381m.g Carubv10026671m.g Carubv10026839m.g
Carubv10027144m.g Carubv10027264m.g Carubv10027652m.g Carubv10028458m.g

Regulon: Carubv10025182m.g targets
